Oxylipin biosynthesis in Chlamydomonas reinhardtii

Class: Lipid metabolism. Proteins placed by automatic annotation (unreviewed entries).

Other members. Genes: CHLRE_12g512300v5 (A0A2K3D2I6)
